Organism: Jannaschia donghaensis. Proteins placed by automatic annotation (unreviewed entries).

Member: lipid IVA 3-deoxy-D-manno-octulosonic acid transferase (EC 2.4.99.12). Genes: waaA (JDO7802_01373, A0A0M6YHC4)
  lipid IVA (E. coli) + CMP-3-deoxy-beta-D-manno-octulosonate = alpha-Kdo-(2->6)-lipid IVA (E. coli) + CMP + H(+) [RHEA:28066]

Pathway: LPS core biosynthesis (bacterial outer membrane biogenesis) in Jannaschia donghaensis.
